MapMan bin: RNA biosynthesis > transcriptional regulation > transcription factor (BZR)
Species: Triticum aestivum
Database: MapMan bin assignment (PLAZA 5.0)
Identifier: 15.5.37
Parent bin: RNA biosynthesis > transcriptional regulation

Genes assigned to this bin (19):
- LOC101290590 (protein BZR1 homolog 1)
- LOC123044430 (protein BZR1 homolog 1)
- LOC123052296 (protein BZR1 homolog 1)
- LOC123060608 (protein BZR1 homolog 2)
- LOC123065047 (BES1/BZR1 homolog protein 2)
- LOC123069166 (protein BZR1 homolog 2)
- LOC123074201 (protein BRASSINAZOLE-RESISTANT 2)
- LOC123077689 (protein BZR1 homolog 2)
- LOC123090510 (beta-amylase 2, chloroplastic)
- LOC123095580 (beta-amylase 2, chloroplastic)
- LOC123131093 (protein BZR1 homolog 3)
- LOC123131992 (beta-amylase 8)
- LOC123136044 (beta-amylase 8)
- LOC123138500 (protein BZR1 homolog 3-like)
- LOC123141920 (protein BZR1 homolog 3)
- LOC123147966 (protein BZR1 homolog 3)
- LOC123161808 (protein BZR1 homolog 3)
- LOC123167138 (protein BZR1 homolog 3)
- TraesCS3A03G0271300
